Pathway: Chloroalkane and chloroalkene degradation - Chryseobacterium gambrini
KEGG pathway cgam00625
Organism: Chryseobacterium gambrini (Prokaryotes > Bacteria > Bacteroidota > Chryseobacterium)
The steps and any description are KEGG's general ones. This genome's genes are matched to them by orthology.
Only part of this genome's gene assignments is listed here.
Class: Metabolism > Xenobiotics biodegradation and metabolism

## Reactions
trans-3-Chloro-2-propene-1-ol => trans-3-Chloroallyl aldehyde. trans-3-Chloro-2-propene-1-ol + NAD+ <=> trans-3-Chloroallyl aldehyde + NADH + H+ (R05233, EC 1.1.1.1). Catalysed by alcohol dehydrogenase, propanol-preferring: adhP (PFY09_19275).
cis-3-Chloro-2-propene-1-ol => cis-3-Chloroallyl aldehyde. cis-3-Chloro-2-propene-1-ol + NAD+ <=> cis-3-Chloroallyl aldehyde + NADH + H+ (R05234, EC 1.1.1.1). Catalysed by alcohol dehydrogenase, propanol-preferring: adhP.
